Methylglyoxal degradation in Hucho hucho

Class: Secondary metabolite metabolism. Proteins placed by automatic annotation (unreviewed entries).

Sub-pathway: (R)-lactate from methylglyoxal
Step 1 of 2: lactoylglutathione lyase (EC 4.4.1.5). Genes: ENSHHUG00000008480.1 (A0A4W5KR87), ENSHHUG00000027273.1 (A0A4W5MZR1)
  (R)-S-lactoylglutathione = methylglyoxal + glutathione [RHEA:19069]
